One subsystem of AGORA2 Fusobacterium periodonticum ATCC 33693, a genome-scale metabolic model of Fusobacterium periodonticum ATCC 33693, version 2.01: 25 reactions and 24 genes.

reaction | equation | compartment | EC | gene rule | PMID
3-Sulfinoalanine:NAD+ Oxidoreductase | 3-Sulfino-L-alanine + H2O + NAD+ <=> 3-Sulfinopyruvate + NADH + Ammonium | cytosol | - | ord [FUSPEROL_RS01340] | -
Adenosylhomocysteinase | S-Adenosyl-L-homocysteine + H2O <=> Adenosine + L-homocysteine | cytosol | 3.3.1.1 | FUSPEROL_RS08735 or FUSPEROL_RS08735 [WP_039984751.1] | -
O-Acetyl-L-homoserine acetate-lyase | O-Acetyl-L-homoserine + Reduced thioredoxin + thiosulfate(2-) <=> Acetate + H+ + L-homocysteine + Sulfite + Oxidized thioredoxin | cytosol | 2.5.1.49 | FUSPEROL_RS08555 | -
cysteine synthase (Thiosulfate) | O-Acetyl-L-serine + Reduced thioredoxin + thiosulfate(2-) <=> Acetate + L-cysteine + H+ + Sulfite + Oxidized thioredoxin | cytosol | 2.5.1.47 | cysK [FUSPEROL_RS05445] or cysK [WP_005975774.1] or FUSPEROL_RS08410 [WP_005974045.1] or cysK [FUSPEROL_RS12090] | -
Cysteine Desulfhydrase | L-cysteine + H2O => Hydrogen sulfide + Ammonium + Pyruvate | cytosol | 4.4.1.1 | FUSPEROL_RS04370 [WP_005972251.1] | -
O-acetylhomoserine (thiol)-lyase | O-Acetyl-L-homoserine + Hydrogen sulfide => Acetate + H+ + L-homocysteine | cytosol | 2.5.1.49 | 546275.3.2339.peg | -
Cystathionine Beta-Synthase | L-homocysteine + L-serine => L-cystathionine + H2O | cytosol | 4.2.1.22 | 546275.3.1064_5.peg or 546275.3.2210_5.peg or 546275.3.2310_5.peg | -
cystathionine b-lyase | L-cystathionine + H2O => L-homocysteine + Ammonium + Pyruvate | cytosol | 4.4.1.8 | 546275.3.2207_18.peg or 546275.3.731_18.peg | -
Methionine Synthase | 5-Methyltetrahydrofolate + L-homocysteine => H+ + L-methionine + 5,6,7,8-Tetrahydrofolate | cytosol | 2.1.1.13 | 546275.3.1617.peg | -
Methionine Adenosyltransferase | ATP + H2O + L-methionine => S-Adenosyl-L-methionine + phosphate + Diphosphate | cytosol | 2.5.1.6 | metK [FUSPEROL_RS02955] | -
S-adenosyl-L-methionine:S-adenosyl-L-methionine 3-amino-3-carboxypropyltransferase | 3 S-Adenosyl-L-methionine <=> 3 5-Methylthioadenosine + 4 H+ + Nicotianamine | cytosol | - | cysK [FUSPEROL_RS12090] or FUSPEROL_RS08410 [WP_005974045.1] or cysK [WP_005975774.1] or cysK [FUSPEROL_RS05445] | -
L-methionine-S-oxide reductase, reversible | L-Methionine Sulfoxide + Reduced thioredoxin <=> H2O + L-methionine + Oxidized thioredoxin | cytosol | 1.8.4.13, 1.8.4.14 | msrAB [FUSPEROL_RS00300] or msrB [FUSPEROL_RS00520] | -
3-sulfolactate bisulfite-lyase | 3-Sulfolactate <=> H+ + Pyruvate + Sulfite | cytosol | - | FUSPEROL_RS03810 [WP_005966617.1] or FUSPEROL_RS03810 | -
3-Mercaptopyruvate:Cyanide Sulfurtransferase | 3-mercaptopyruvate + Sulfite => Pyruvate + thiosulfate(2-) | cytosol | 2.8.1.2 | bioB [FUSPEROL_RS11130] | -
O-succinylhomoserine lyase reversible | L-cysteine + O-Succinyl-L-homoserine <=> L-cystathionine + H+ + Succinate | cytosol | 4.2.99.9 | FUSPEROL_RS04370 | -
cysteine synthase | O-Acetyl-L-serine + Hydrogen sulfide => Acetate + L-cysteine + H+ | cytosol | 2.5.1.47 | 546275.3.1064_5.peg or 546275.3.2210_5.peg or 546275.3.2310_5.peg | -
O-succinylhomoserine lyase (H2S), irreversible | Hydrogen sulfide + O-Succinyl-L-homoserine => H+ + L-homocysteine + Succinate | cytosol | 4.2.99.9 | FUSPEROL_RS08555 | -
S-adenosylhomocysteine nucleosidase reversible | S-Adenosyl-L-homocysteine + H2O <=> Adenine + S-Ribosyl-L-homocysteine | cytosol | 3.2.2.9 | FUSPEROL_RS01610 and FUSPEROL_RS01610 | -
S-ribosylhomocysteine cleavage enzyme | S-Ribosyl-L-homocysteine => 4,5-dihydroxy-2,3-pentanedione + L-homocysteine | cytosol | 4.4.1.21 | FUSPEROL_RS09280 | -
homoserine O-succinyltransferase | L-homoserine + Succinyl-CoA => CoA + O-Succinyl-L-homoserine | cytosol | 2.3.1.46 | 546275.3.140.peg | -
O-succinylhomoserine lyase (elimination) | H2O + O-Succinyl-L-homoserine => 2-Oxobutanoate + H+ + Ammonium + Succinate | cytosol | - | FUSPEROL_RS04370 | -
3-Mercaptolactate:NAD+ Oxidoreductase | 3-Mercaptolactate + NAD+ <=> H+ + 3-mercaptopyruvate + NADH | cytosol | 1.1.1.27 | FUSPEROL_RS10810 or FUSPEROL_RS10810 [WP_039984874.1] | -
3-Mercaptopyruvate Sulfurtransferase | hydrogen cyanide + 3-mercaptopyruvate => H+ + Pyruvate + thiocyanate | cytosol | 2.8.1.2 | bioB [FUSPEROL_RS11130] | -
Serine acetyltransferase (EC 2.3.1.30) | Acetyl-CoA + L-serine => O-Acetyl-L-serine + CoA | cytosol | 2.3.1.30 | 546275.3.1063_1.peg | -
L-Serine Ammonia-Lyase Ec:4.3.1.17 | L-serine => Ammonium + Pyruvate | cytosol | 4.3.1.17 | FUSPEROL_RS01915 and FUSPEROL_RS01915 | -

Genes: ord, FUSPEROL_RS08735, FUSPEROL_RS01610, 546275.3.2339.peg, FUSPEROL_RS08555, cysK, FUSPEROL_RS08410, FUSPEROL_RS04370, 546275.3.1064_5.peg, 546275.3.2210_5.peg, 546275.3.2310_5.peg, 546275.3.2207_18.peg, 546275.3.731_18.peg, bioB, 546275.3.140.peg, FUSPEROL_RS10810, metK, 546275.3.1617.peg, msrAB, msrB, FUSPEROL_RS09280, 546275.3.1063_1.peg, FUSPEROL_RS03810, FUSPEROL_RS01915

Subsystem: Methionine and cysteine metabolism